Path2Models BMID000000141336: Pyrimidine metabolism
Organism: Ricinus communis
77 reactions and 91 genes.
The model assigns no subsystems; reactions are grouped by the KEGG pathway of their KEGG reaction, so a group may be only a fragment of its pathway. Arrows are two-way because the pipeline did not curate directions.

reaction | equation | compartment | EC | gene rule | PMID
ATP:UMP phosphotransferase | UDP + ADP <=> ATP + UMP(2-) | intracellular | 2.7.4.14, 2.7.4.22, 2.7.4.25, 2.7.4.4 | LOC8259122 [RCOM_1460080] or LOC8266675 [RCOM_0658900] | -
UDP phosphohydrolase | UDP + H2O <=> H(+) + UMP(2-) + phosphate | intracellular | 3.1.3.31, 3.6.1.15, 3.6.1.22, 3.6.1.42, 3.6.1.5, 3.6.1.6, 3.6.1.9, 3.6.4.9 | LOC8281804 [RCOM_0836420] or LOC8260949 [RCOM_1122480] | -
UMP:diphosphate phospho-alpha-D-ribosyltransferase | uracil + 5-phosphoribosyl diphosphate <=> diphosphate(3-) + UMP(2-) | intracellular | 2.4.2.9 | LOC8283888 [RCOM_1157550] | -
Orotidine-5'-phosphate:diphosphate phospho-alpha-D-ribosyl-transferase | orotate + 5-phosphoribosyl diphosphate <=> diphosphate(3-) + orotidine 5'-phosphate(3-) | intracellular | 2.4.2.10 | LOC8270896 [RCOM_1452740] | -
orotidine-5'-phosphate carboxy-lyase (UMP-forming) | H(+) + orotidine 5'-phosphate(3-) <=> CO(2) + UMP(2-) | intracellular | 4.1.1.23 | LOC8270896 [RCOM_1452740] | -
N-Carbamoyl-beta-alanine amidohydrolase | 2 H(+) + H2O + N-carbamoyl-beta-alaninate <=> CO(2) + beta-alanine zwitterion + NH4(+) | intracellular | 3.5.1.6 | LOC8279067 [RCOM_0449350] | -
3-Ureidoisobutyrate amidohydrolase | 2 H(+) + 3-ureido-isobutyrate + H2O <=> CO(2) + NH4(+) + 3-aminoisobutyric acid | intracellular | 3.5.1.6 | LOC8279067 [RCOM_0449350] | -
UTP:ammonia ligase (ADP-forming) | 2 H(+) + CTP(3-) + ADP + phosphate <=> UTP (3-) + NH4(+) + ATP | intracellular | 6.3.4.2 | LOC8265151 [RCOM_1347860] or LOC8284873 [RCOM_1559600] | -
Cytidine aminohydrolase | H(+) + H2O + cytidine <=> NH4(+) + uridine | intracellular | 3.5.4.5 | LOC8272577 [RCOM_1047720] | -
dCMP aminohydrolase | H(+) + H2O + dCMP(2-) <=> NH4(+) + dUMP | intracellular | 3.5.4.12, 3.5.4.14 | LOC8277426 [RCOM_1506180] | -
ATP:dUMP phosphotransferase | dUDP + ADP <=> dUMP + ATP | intracellular | 2.7.4.14, 2.7.4.22, 2.7.4.25, 2.7.4.4, 2.7.4.9, 2.7.4.- | LOC8271785 [RCOM_1679040] | -
ATP:deoxyuridine 5'-phosphotransferase | H(+) + dUMP + ADP <=> ATP + 2'-deoxyuridine | intracellular | 2.7.1.21, 2.7.1.76 | LOC8284786 [RCOM_1120040] | -
Deoxycytidine aminohydrolase | H(+) + H2O + 2'-deoxycytidine <=> NH4(+) + 2'-deoxyuridine | intracellular | 3.5.4.14, 3.5.4.5 | LOC8272577 [RCOM_1047720] | -
5,10-Methylenetetrahydrofolate:dUMP C-methyltransferase | (6R)-5,10-methylenetetrahydrofolate + dUMP <=> dTMP + dihydrofolate(2-) | intracellular | 2.1.1.45 | LOC8285348 [RCOM_1447960] or LOC8275764 [RCOM_1595270] | -
ATP:dTMP phosphotransferase | dTDP + ADP <=> dTMP + ATP | intracellular | 2.7.4.12, 2.7.4.9 | LOC8271785 [RCOM_1679040] | -
dTDP phosphohydrolase | dTDP + H2O <=> H(+) + dTMP + phosphate | intracellular | 3.1.3.2, 3.6.1.15, 3.6.1.5 | LOC8281804 [RCOM_0836420] or LOC8260949 [RCOM_1122480] | -
Thymidylate 5'-phosphohydrolase | H2O + dTMP <=> thymidine + phosphate | intracellular | 3.1.3.35, 3.1.3.5 | LOC8284711 [RCOM_0655460] or LOC8280933 [RCOM_0912250] or LOC8277603 [RCOM_0945550] or LOC8272562 [RCOM_1047170] | -
ATP:thymidine 5'-phosphotransferase | H(+) + dTMP + ADP <=> ATP + thymidine | intracellular | 2.7.1.21 | LOC8284786 [RCOM_1120040] | -
dUTP nucleotidohydrolase | H2O + dUTP(3-) <=> H(+) + diphosphate(3-) + dUMP | intracellular | 3.6.1.19, 3.6.1.23 | LOC8265640 [RCOM_1022280] | -
UTP:RNA uridylyltransferase | diphosphate(3-) + A 3'-phosphopolynucleotide <=> UTP (3-) + A 3'-phosphopolynucleotide | intracellular | 2.7.7.48, 2.7.7.52, 2.7.7.6 | LOC8278960 [RCOM_0090500] or LOC8272277 [RCOM_0175610] or LOC8260415 [RCOM_0248850] or LOC8286871 [RCOM_0523110] or LOC8264197 [RCOM_0553410] or LOC8258662 [RCOM_0610380] or LOC8277193 [RCOM_0620590] or LOC8284691 [RCOM_0654760] or LOC8282519 [RCOM_0700890] or LOC8281193 [RCOM_0712300] or LOC8284145 [RCOM_0732550] or LOC8267704 [RCOM_0782880] or LOC8288139 [RCOM_0811900] or LOC8264771 [RCOM_0881710] or LOC8279501 [RCOM_0936370] or LOC8259315 [RCOM_0968040] or LOC8274735 [RCOM_0992200] or RCOM_1000040 or LOC8268331 [RCOM_1051580] or LOC8263166 [RCOM_1204830] or LOC8283413 [RCOM_1264750] or LOC8271701 [RCOM_1440440] or LOC8270900 [RCOM_1452980] or LOC8273766 [RCOM_1488100] or LOC8270008 [RCOM_1495680] or LOC8258290 [RCOM_1496830] or LOC8289626 [RCOM_1500880] or LOC8288971 [RCOM_1509920] or LOC8271442 [RCOM_1676960] or LOC8279042 [RCOM_1750030] or rpoC2 [RCOM_ORF00019] or rpoC1 [RCOM_ORF00020] or rpoB [RCOM_ORF00021] or rpoA [RCOM_ORF00076] | -
polyribonucleotide:phosphate uridylyltransferase | UDP + A 3'-phosphopolynucleotide <=> A 3'-phosphopolynucleotide + phosphate | intracellular | 2.7.7.8 | LOC8289820 [RCOM_1095710] or LOC8286492 [RCOM_1321070] | -
CTP:RNA cytidylyltransferase (DNA-directed) | A 3'-phosphopolynucleotide + CTP(3-) <=> diphosphate(3-) + A 3'-phosphopolynucleotide | intracellular | 2.7.7.48, 2.7.7.6 | LOC8278960 [RCOM_0090500] or LOC8272277 [RCOM_0175610] or LOC8260415 [RCOM_0248850] or LOC8286871 [RCOM_0523110] or LOC8264197 [RCOM_0553410] or LOC8258662 [RCOM_0610380] or LOC8277193 [RCOM_0620590] or LOC8284691 [RCOM_0654760] or LOC8282519 [RCOM_0700890] or LOC8281193 [RCOM_0712300] or LOC8284145 [RCOM_0732550] or LOC8267704 [RCOM_0782880] or LOC8288139 [RCOM_0811900] or LOC8264771 [RCOM_0881710] or LOC8279501 [RCOM_0936370] or LOC8259315 [RCOM_0968040] or LOC8274735 [RCOM_0992200] or RCOM_1000040 or LOC8268331 [RCOM_1051580] or LOC8263166 [RCOM_1204830] or LOC8283413 [RCOM_1264750] or LOC8271701 [RCOM_1440440] or LOC8270900 [RCOM_1452980] or LOC8273766 [RCOM_1488100] or LOC8270008 [RCOM_1495680] or LOC8258290 [RCOM_1496830] or LOC8289626 [RCOM_1500880] or LOC8288971 [RCOM_1509920] or LOC8271442 [RCOM_1676960] or LOC8279042 [RCOM_1750030] or rpoC2 [RCOM_ORF00019] or rpoC1 [RCOM_ORF00020] or rpoB [RCOM_ORF00021] or rpoA [RCOM_ORF00076] | -
polyribonucleotide:phosphate cytidylyltransferase | CDP + A 3'-phosphopolynucleotide <=> A 3'-phosphopolynucleotide + phosphate | intracellular | 2.7.7.8 | LOC8289820 [RCOM_1095710] or LOC8286492 [RCOM_1321070] | -
Deoxycytidine triphosphate:DNA deoxynucleotidyltransferase (DNA-directed) | diphosphate(3-) + DNA <=> dCTP(3-) + DNA | intracellular | 2.7.7.7 | LOC8288260 [RCOM_0106170] or LOC8260279 [RCOM_0119080] or LOC8267087 [RCOM_0503800] or LOC8260798 [RCOM_0586580] or LOC8277599 [RCOM_0792580] or LOC8287379 [RCOM_0953600] or LOC8286771 [RCOM_1079410] or LOC8278457 [RCOM_1081910] or LOC8271925 [RCOM_1281670] or LOC8289455 [RCOM_1409950] or LOC8284291 [RCOM_1517510] or LOC8277728 [RCOM_1551270] or RCOM_1431670 | -
dCTP:uridine 5'-phosphotransferase | 2 H(+) + dCDP + UMP(2-) <=> uridine + dCTP(3-) | intracellular | 2.7.1.48 | LOC8279103 [RCOM_1065250] or LOC8262266 [RCOM_1538500] or LOC8271470 [RCOM_1677750] | -
dCTP:cytidine 5'-phosphotransferase | 2 H(+) + CMP + dCDP <=> cytidine + dCTP(3-) | intracellular | 2.7.1.48 | LOC8279103 [RCOM_1065250] or LOC8262266 [RCOM_1538500] or LOC8271470 [RCOM_1677750] | -
ATP:cytidine 5'-phosphotransferase | H(+) + CMP + ADP <=> ATP + cytidine | intracellular | 2.7.1.-, 2.7.1.48, 2.7.1.76 | LOC8279103 [RCOM_1065250] or LOC8262266 [RCOM_1538500] or LOC8271470 [RCOM_1677750] | -
UTP:cytidine 5'-phosphotransferase | 2 H(+) + UDP + CMP <=> UTP (3-) + cytidine | intracellular | 2.7.1.48 | LOC8279103 [RCOM_1065250] or LOC8262266 [RCOM_1538500] or LOC8271470 [RCOM_1677750] | -
GTP:cytidine 5'-phosphotransferase | H(+) + cytidine + GTP <=> H(+) + GDP(2-) + CMP | intracellular | 2.7.1.-, 2.7.1.48 | LOC8279103 [RCOM_1065250] or LOC8262266 [RCOM_1538500] or LOC8271470 [RCOM_1677750] | -
GTP:uridine 5'-phosphotransferase | H(+) + uridine + GTP <=> H(+) + GDP(2-) + UMP(2-) | intracellular | 2.7.1.48 | LOC8279103 [RCOM_1065250] or LOC8262266 [RCOM_1538500] or LOC8271470 [RCOM_1677750] | -
ATP:uridine 5'-phosphotransferase | H(+) + ADP + UMP(2-) <=> uridine + ATP | intracellular | 2.7.1.48 | LOC8279103 [RCOM_1065250] or LOC8262266 [RCOM_1538500] or LOC8271470 [RCOM_1677750] | -
UTP:uridine 5'-phosphotransferase | 2 H(+) + UDP + UMP(2-) <=> UTP (3-) + uridine | intracellular | 2.7.1.48 | LOC8279103 [RCOM_1065250] or LOC8262266 [RCOM_1538500] or LOC8271470 [RCOM_1677750] | -
ITP:uridine 5'-phosphotransferase | 2 H(+) + UMP(2-) + IDP <=> uridine + ITP(3-) | intracellular | 2.7.1.48 | LOC8279103 [RCOM_1065250] or LOC8262266 [RCOM_1538500] or LOC8271470 [RCOM_1677750] | -
ITP:cytidine 5'-phosphotransferase | 2 H(+) + CMP + IDP <=> cytidine + ITP(3-) | intracellular | 2.7.1.48 | LOC8279103 [RCOM_1065250] or LOC8262266 [RCOM_1538500] or LOC8271470 [RCOM_1677750] | -
dATP:cytidine 5'-phosphotransferase | H(+) + CMP + dADP <=> dATP + cytidine | intracellular | 2.7.1.48 | LOC8279103 [RCOM_1065250] or LOC8262266 [RCOM_1538500] or LOC8271470 [RCOM_1677750] | -
dGTP:cytidine 5'-phosphotransferase | 2 H(+) + CMP + dGDP <=> cytidine + dGTP(3-) | intracellular | 2.7.1.48 | LOC8279103 [RCOM_1065250] or LOC8262266 [RCOM_1538500] or LOC8271470 [RCOM_1677750] | -
dTTP:cytidine 5'-phosphotransferase | 2 H(+) + dTDP + CMP <=> cytidine + dTTP(3-) | intracellular | 2.7.1.48 | LOC8279103 [RCOM_1065250] or LOC8262266 [RCOM_1538500] or LOC8271470 [RCOM_1677750] | -
dUTP:cytidine 5'-phosphotransferase | 2 H(+) + CMP + dUDP <=> cytidine + dUTP(3-) | intracellular | 2.7.1.48 | LOC8279103 [RCOM_1065250] or LOC8262266 [RCOM_1538500] or LOC8271470 [RCOM_1677750] | -
Cytidine-5'-monophosphate phosphohydrolase | H2O + CMP <=> cytidine + phosphate | intracellular | 3.1.3.1, 3.1.3.2, 3.1.3.5 | LOC8284711 [RCOM_0655460] or LOC8280933 [RCOM_0912250] or LOC8277603 [RCOM_0945550] or LOC8272562 [RCOM_1047170] | -
dUTP:uridine 5'-phosphotransferase | 2 H(+) + dUDP + UMP(2-) <=> uridine + dUTP(3-) | intracellular | 2.7.1.48 | LOC8279103 [RCOM_1065250] or LOC8262266 [RCOM_1538500] or LOC8271470 [RCOM_1677750] | -
ATP:dUDP phosphotransferase | H(+) + ATP + dUDP <=> dUTP(3-) + ADP | intracellular | 2.7.4.6 | LOC8279028 [RCOM_0391820] or LOC8263296 [RCOM_0658170] or LOC8266361 [RCOM_1507310] or RCOM_1692110 | -
dATP:uridine 5'-phosphotransferase | H(+) + dADP + UMP(2-) <=> dATP + uridine | intracellular | 2.7.1.48 | LOC8279103 [RCOM_1065250] or LOC8262266 [RCOM_1538500] or LOC8271470 [RCOM_1677750] | -
dGTP:uridine 5'-phosphotransferase | 2 H(+) + dGDP + UMP(2-) <=> uridine + dGTP(3-) | intracellular | 2.7.1.48 | LOC8279103 [RCOM_1065250] or LOC8262266 [RCOM_1538500] or LOC8271470 [RCOM_1677750] | -
dTTP:uridine 5'-phosphotransferase | 2 H(+) + dTDP + UMP(2-) <=> uridine + dTTP(3-) | intracellular | 2.7.1.48 | LOC8279103 [RCOM_1065250] or LOC8262266 [RCOM_1538500] or LOC8271470 [RCOM_1677750] | -
deoxythymidine triphosphate:DNA deoxynucleotidyltransferase (DNA-directed) | diphosphate(3-) + DNA <=> dTTP(3-) + DNA | intracellular | 2.7.7.7 | LOC8288260 [RCOM_0106170] or LOC8260279 [RCOM_0119080] or LOC8267087 [RCOM_0503800] or LOC8260798 [RCOM_0586580] or LOC8277599 [RCOM_0792580] or LOC8287379 [RCOM_0953600] or LOC8286771 [RCOM_1079410] or LOC8278457 [RCOM_1081910] or LOC8271925 [RCOM_1281670] or LOC8289455 [RCOM_1409950] or LOC8284291 [RCOM_1517510] or LOC8277728 [RCOM_1551270] or RCOM_1431670 | -
ATP:dTDP phosphotransferase | H(+) + dTDP + ATP <=> dTTP(3-) + ADP | intracellular | 2.7.4.6 | LOC8279028 [RCOM_0391820] or LOC8263296 [RCOM_0658170] or LOC8266361 [RCOM_1507310] or RCOM_1692110 | -
dTTP nucleotidohydrolase | H2O + dTTP(3-) <=> H(+) + dTDP + phosphate | intracellular | 3.6.1.15, 3.6.1.39, 3.6.1.5 | LOC8281804 [RCOM_0836420] or LOC8260949 [RCOM_1122480] | -
Uridine 5'-monophosphate phosphohydrolase | H2O + UMP(2-) <=> uridine + phosphate | intracellular | 3.1.3.1, 3.1.3.2, 3.1.3.25, 3.1.3.31, 3.1.3.5, 3.1.4.16 | LOC8284711 [RCOM_0655460] or LOC8280933 [RCOM_0912250] or LOC8277603 [RCOM_0945550] or LOC8272562 [RCOM_1047170] | -
Uridine ribohydrolase | H2O + uridine <=> uracil + beta-D-ribose | intracellular | 3.2.2.3 | LOC8267175 [RCOM_0515660] | -
5,6-Dihydrouracil:NADP+ oxidoreductase | H(+) + uracil + NADPH <=> NADP(+) + 5,6-dihydrouracil | intracellular | 1.3.1.1, 1.3.1.2 | LOC8284766 [RCOM_0084140] | -
5,6-Dihydrouracil amidohydrolase | H2O + 5,6-dihydrouracil <=> H(+) + N-carbamoyl-beta-alaninate | intracellular | 3.5.2.2 | LOC8267755 [RCOM_0975020] | -
5,6-Dihydrouracil:NAD+ oxidoreductase | H(+) + NADH(2-) + uracil <=> 5,6-dihydrouracil + NAD(+) | intracellular | 1.3.1.1 | LOC8284766 [RCOM_0084140] | -
(S)-dihydroorotate:NAD+ oxidoreductase | H(+) + NADH(2-) + orotate <=> (S)-dihydroorotate + NAD(+) | intracellular | 1.3.1.14, 1.3.3.2, 1.3.99.11 | LOC8262675 [RCOM_0164820] | -
(S)-dihydroorotate amidohydrolase | H2O + (S)-dihydroorotate <=> H(+) + N-carbamoyl-L-aspartate(2-) | intracellular | 3.5.2.3 | LOC8262046 [RCOM_1173930] | -
carbamoyl-phosphate:L-aspartate carbamoyltransferase | H(+) + N-carbamoyl-L-aspartate(2-) + phosphate <=> carbamoyl phosphate(2-) + L-aspartate(1-) | intracellular | 2.1.3.2 | LOC8287625 [RCOM_0753060] | -
hydrogen-carbonate:L-glutamine amido-ligase (ADP-forming, carbamate-phosphorylating) | H2O + 2 ATP + L-glutamine zwitterion + bicarbonate <=> 2 H(+) + carbamoyl phosphate(2-) + 2 ADP + L-glutamate + phosphate | intracellular | 6.3.5.5 | LOC8262697 [RCOM_0685090] or LOC8285997 [RCOM_1398950] | -
UTP:L-glutamine amido-ligase (ADP-forming) | 2 H(+) + CTP(3-) + ADP + L-glutamate + phosphate <=> UTP (3-) + H2O + ATP + L-glutamine zwitterion | intracellular | 6.3.4.2 | LOC8265151 [RCOM_1347860] or LOC8284873 [RCOM_1559600] | -
ATP:UDP phosphotransferase | H(+) + UDP + ATP <=> UTP (3-) + ADP | intracellular | 2.7.4.6 | LOC8279028 [RCOM_0391820] or LOC8263296 [RCOM_0658170] or LOC8266361 [RCOM_1507310] or RCOM_1692110 | -
UTP phosphohydrolase | H(+) + H(+) + UDP + phosphate <=> UTP (3-) + H2O | intracellular | 3.1.3.31, 3.1.3.8, 3.6.1.15, 3.6.1.28, 3.6.1.3, 3.6.1.39, 3.6.1.5, 3.6.1.6, 3.6.1.9, 3.6.3.44, 3.6.4.1, 3.6.4.12, 3.6.4.13, 3.6.4.2, 3.6.4.8, 3.6.4.9 | LOC8281804 [RCOM_0836420] or LOC8260949 [RCOM_1122480] | -
Uridine triphosphate pyrophosphohydrolase | H(+) + diphosphate(3-) + UMP(2-) <=> UTP (3-) + H2O | intracellular | 3.1.3.31, 3.1.4.1, 3.6.1.19, 3.6.1.23, 3.6.1.8, 3.6.1.9 | LOC8265640 [RCOM_1022280] | -
(S)-dihydroorotate:quinone oxidoreductase | orotate + a quinol <=> a quinone + (S)-dihydroorotate | intracellular | 1.3.5.2 | LOC8262675 [RCOM_0164820] | -
(S)-dihydroorotate:fumarate oxidoreductase | orotate + succinate(2-) <=> (S)-dihydroorotate + fumarate(2-) | intracellular | 1.3.98.1 | LOC8262675 [RCOM_0164820] | -
5,6-Dihydrothymine:NAD+ oxidoreductase | H(+) + NADH(2-) + thymine <=> 5,6-dihydrothymine + NAD(+) | intracellular | 1.3.1.1 | LOC8284766 [RCOM_0084140] | -
5,6-Dihydrothymine:NADP+ oxidoreductase | H(+) + thymine + NADPH <=> NADP(+) + 5,6-dihydrothymine | intracellular | 1.3.1.2 | LOC8284766 [RCOM_0084140] | -
5,6-Dihydrothymine amidohydrolase | H2O + 5,6-dihydrothymine <=> H(+) + 3-ureido-isobutyrate | intracellular | 3.5.2.2 | LOC8267755 [RCOM_0975020] | -
NADPH:oxidized-thioredoxin oxidoreductase | H(+) + thioredoxin disulfide + NADPH <=> thioredoxin + NADP(+) | intracellular | 1.6.4.5, 1.8.1.9 | LOC8258748 [RCOM_0612980] or LOC8287673 [RCOM_1216280] | -
2'-Deoxyuridine 5'-diphosphate:oxidized-thioredoxin 2'-oxidoreductase | thioredoxin + UDP <=> thioredoxin disulfide + H2O + dUDP | intracellular | 1.17.4.1 | LOC8262003 [RCOM_0204110] or LOC8261479 [RCOM_0678140] or LOC8283227 [RCOM_0959890] or LOC8271445 [RCOM_1677000] | -
2'-Deoxycytidine diphosphate:oxidized-thioredoxin 2'-oxidoreductase | thioredoxin + CDP <=> thioredoxin disulfide + H2O + dCDP | intracellular | 1.17.4.1 | LOC8262003 [RCOM_0204110] or LOC8261479 [RCOM_0678140] or LOC8283227 [RCOM_0959890] or LOC8271445 [RCOM_1677000] | -
ATP:dCDP phosphotransferase | H(+) + ATP + dCDP <=> dCTP(3-) + ADP | intracellular | 2.7.4.6 | LOC8279028 [RCOM_0391820] or LOC8263296 [RCOM_0658170] or LOC8266361 [RCOM_1507310] or RCOM_1692110 | -
ATP:dCMP phosphotransferase | dCDP + ADP <=> dCMP(2-) + ATP | intracellular | 2.7.4.14, 2.7.4.25, 2.7.4.- | LOC8266675 [RCOM_0658900] | -
2'-Deoxycytidine 5'-monophosphate phosphohydrolase | H2O + dCMP(2-) <=> 2'-deoxycytidine + phosphate | intracellular | 3.1.3.-, 3.1.3.5 | LOC8284711 [RCOM_0655460] or LOC8280933 [RCOM_0912250] or LOC8277603 [RCOM_0945550] or LOC8272562 [RCOM_1047170] | -
dCDP nucleotidohydrolase | H2O + dCDP <=> H(+) + dCMP(2-) + phosphate | intracellular | 3.6.1.12, 3.6.1.15, 3.6.1.19, 3.6.1.6, 3.6.1.9 | LOC8266675 [RCOM_0658900] | -
uracil hydro-lyase (adding D-ribose 5-phosphate;pseudouridine-5'-phosphate-forming) | H2O + pseudouridine 5'-phosphate(2-) <=> uracil + D-ribose 5-phosphate | intracellular | 3.2.-.-, 4.2.1.70 | LOC8261161 [RCOM_1244870] | -
CTP phosphohydrolase | H2O + CTP(3-) <=> H(+) + CDP + phosphate | intracellular | 3.1.3.2, 3.1.3.8, 3.1.4.16, 3.1.4.37, 3.6.1.15, 3.6.1.28, 3.6.1.3, 3.6.1.5, 3.6.1.6, 3.6.1.9, 3.6.3.44, 3.6.4.1, 3.6.4.12, 3.6.4.13, 3.6.4.2, 3.6.4.8, 3.6.4.9 | LOC8281804 [RCOM_0836420] or LOC8260949 [RCOM_1122480] | -
ATP:CDP phosphotransferase | H(+) + CDP + ATP <=> CTP(3-) + ADP | intracellular | 2.7.4.3, 2.7.4.6 | LOC8279028 [RCOM_0391820] or LOC8263296 [RCOM_0658170] or LOC8266361 [RCOM_1507310] or RCOM_1692110 | -
CDP phosphohydrolase | H2O + CDP <=> H(+) + CMP + phosphate | intracellular | 3.1.3.2, 3.1.3.31, 3.1.4.16, 3.1.4.37, 3.6.1.15, 3.6.1.5, 3.6.1.6, 3.6.1.9, 3.6.4.9 | LOC8281804 [RCOM_0836420] or LOC8260949 [RCOM_1122480] | -
ATP:CMP phosphotransferase | CDP + ADP <=> ATP + CMP | intracellular | 2.7.4.14, 2.7.4.25, 2.7.4.3 | LOC8266675 [RCOM_0658900] | -

Genes: LOC8262003, LOC8261479, LOC8283227, LOC8271445, LOC8259122, LOC8266675, LOC8262697, LOC8285997, LOC8287625, LOC8262046, LOC8270896, LOC8289820, LOC8286492, LOC8278960, LOC8272277, LOC8260415, LOC8286871, LOC8264197, LOC8258662, LOC8277193, LOC8284691, LOC8282519, LOC8281193, LOC8284145, LOC8267704, LOC8288139, LOC8264771, LOC8279501, LOC8259315, LOC8274735, RCOM_1000040, LOC8268331, LOC8263166, LOC8283413, LOC8271701, LOC8270900, LOC8273766, LOC8270008, LOC8258290, LOC8289626, LOC8288971, LOC8271442, LOC8279042, rpoC2, rpoC1, rpoB, rpoA, LOC8279028, LOC8263296, LOC8266361, RCOM_1692110, LOC8265151, LOC8284873, LOC8281804, LOC8260949, LOC8283888, LOC8279103, LOC8262266, LOC8271470, LOC8284711, LOC8280933, LOC8277603, LOC8272562, LOC8267175, LOC8284766, LOC8267755, LOC8279067, LOC8272577, LOC8258748, LOC8287673, LOC8288260, LOC8260279, LOC8267087, LOC8260798, LOC8277599, LOC8287379, LOC8286771, LOC8278457, LOC8271925, LOC8289455, LOC8284291, LOC8277728, RCOM_1431670, LOC8277426, LOC8271785, LOC8284786, LOC8285348, LOC8275764, LOC8262675, LOC8265640, LOC8261161